# Pertussis - Cupriavidus taiwanensis
KEGG pathway cti05133
Organism: Cupriavidus taiwanensis (Prokaryotes > Bacteria > Betaproteobacteria > Cupriavidus)
Projected from a reference pathway through KEGG orthologs, so not all of it need apply to this organism.
Class: Human Diseases > Infectious disease: bacterial

Pertussis, also known as whooping cough, is an acute respiratory infectious disease caused by a bacteria called Bordetella Pertussis. The characteristic symptoms are paroxysmal cough, inspiratory wheezing and post-tussive vomiting. Following the inhalation of respiratory secretions from an infected individual, bacteria enter the upper respiratory tract and adhere to epithelial cells. Several adhesion factors have been implicated: the filamentous hemagglutinin (FHA), fimbriae, and pertactin (Prn). Pertussis toxin (Ptx) and adenylate cyclase toxin (ACT) have been identified so far as major protein toxins of B. pertussis. PTX is a hexameric AB5-type exotoxin. Catalytic A subunit catalyzes the ADP-ribosylation of the Gi subunits of the heterotrimeric G protein, then inhibits multiple downstream pathways. ACT is able to penetrate the cytoplasmic membrane of host cells and becomes activated through the cleavage and the binding of calmodulin (CaM). Activated ACT converts ATP to cyclic AMP and subverts cellular signaling pathways.

[Interactions and regulation (reference wiring, genes placed by orthology)]
Magnesium sulfate is linked to RALTA_B0907 [evgS] (relation type not given).
RALTA_B0907 [evgS] activates RALTA_B0131 [evgA]/RALTA_B0908 [evgA] by phosphorylation.
Nicotinate is linked to RALTA_B0907 [evgS] (relation type not given).
fimA is linked to Heparin (relation type not given).
HlyB activates RALTA_A1585 [fhaB].
RALTA_A1585 [fhaB] is linked to Glycolipid (relation type not given).

[Genes]
HlyB (RALTA_A1584): hemolysin activation/secretion protein [K07326]
fimA (RALTA_B1808): major type 1 subunit fimbrin (pilin) [K07345]
htrE (RALTA_B1806): fimbrial biogenesis outer membrane usher protein [K07347]
RALTA_B0907: putative sensor hybrid histidine kinase [K07679; EC 2.7.13.3]
RALTA_B0131: putative Response regulator receiver, LuxR family [K07690]
RALTA_B0908: putative response regulator, LuxR family [K07690]
RALTA_A2175: putative Type I Secretion protein, HlyD type [K11003]
pRALTA_0239: Type I secretion system membrane fusion protein [K11003]
RALTA_A2173: Putative Cyclic nucleotide-binding, ABC transporter and Peptidase C39, bacteriocin processing [K11004]
pRALTA_0240: type I secretion system ATP-binding component [K11004]
tolC (RALTA_A2357): Type I secretion outer membrane protein, TolC [K12340]
pRALTA_0238: Outer membrane efflux protein precursor [K12340]
RALTA_A1585: exoprotein, putative adhesin or hemolysin [K15125]
